Phenylalanine metabolism in Achromobacter xylosoxidans ERR2221245
Subsystem of AGORA2 Achromobacter xylosoxidans ERR2221245, a genome-scale metabolic model of Achromobacter xylosoxidans ERR2221245, version 2.01. It holds 20 reactions and 23 genes.

reaction | equation | compartment | EC | gene rule | PMID
3-hydroxycinnamate hydroxylase | 3-hydroxycinnamic acid + H+ + NADH + O2 => 2,3-dihydroxicinnamic acid + H2O + NAD+ | cytosol | 1.14.13.- | ERR2221245.contigs.RAST.CDS.2381 | -
3-(3-hydroxy-phenyl)propionate hydroxylase | 3-(3-hydroxy-phenyl)propionate + H+ + NADH + O2 => 3-(2,3-Dihydroxyphenyl)propanoate + H2O + NAD+ | cytosol | 1.14.13.- | ERR2221245.contigs.RAST.CDS.2381 | -
3-deoxy-D-arabino-heptulosonate 7-phosphate synthetase | D-Erythrose 4-phosphate + H2O + Phosphoenolpyruvate => 2-Dehydro-3-deoxy-D-arabino-heptonate 7-phosphate + phosphate | cytosol | 4.1.2.15 | (ERR2221245.contigs.RAST.CDS.5183 or ERR2221245.contigs.RAST.CDS.5668) and unknown genes | -
3-dehydroquinate synthase | 2-Dehydro-3-deoxy-D-arabino-heptonate 7-phosphate => 3-Dehydroquinate + phosphate | cytosol | 4.2.3.4 | ERR2221245.contigs.RAST.CDS.2895 | -
3-dehydroquinate dehydratase, irreversible | 3-Dehydroquinate => 3-Dehydroshikimate + H2O | cytosol | 4.2.1.10 | ERR2221245.contigs.RAST.CDS.896 | -
shikimate dehydrogenase | 3-Dehydroshikimate + H+ + NADPH <=> NADP+ + Shikimate | cytosol | 1.1.1.25 | ERR2221245.contigs.RAST.CDS.2601 or ERR2221245.contigs.RAST.CDS.3281 or ERR2221245.contigs.RAST.CDS.907 | -
shikimate kinase | ATP + Shikimate => ADP + H+ + Shikimate 5-phosphate | cytosol | 2.7.1.71 | ERR2221245.contigs.RAST.CDS.2894 | -
3-phosphoshikimate 1-carboxyvinyltransferase | Phosphoenolpyruvate + Shikimate 5-phosphate <=> 5-O-(1-Carboxyvinyl)-3-phosphoshikimate + phosphate | cytosol | 2.5.1.19 | ERR2221245.contigs.RAST.CDS.1597 or ERR2221245.contigs.RAST.CDS.5009 | -
chorismate synthase | 5-O-(1-Carboxyvinyl)-3-phosphoshikimate => chorismate + phosphate | cytosol | 4.2.3.5 | ERR2221245.contigs.RAST.CDS.1813 | -
chorismate mutase | chorismate => Prephenate | cytosol | 5.4.99.5 | ERR2221245.contigs.RAST.CDS.3712 | -
L-arogenate:2-oxoglutarate aminotransferase | L-Arogenate + Oxaloacetate <=> L-aspartate + Prephenate | cytosol | 2.6.1.57 | ERR2221245.contigs.RAST.CDS.5007 | -
prephenate dehydratase | H+ + Prephenate => CO2 + H2O + keto-phenylpyruvate | cytosol | 4.2.1.51 | ERR2221245.contigs.RAST.CDS.5006 or ERR2221245.contigs.RAST.CDS.3997 | -
Phenylalanine Transaminase | 2-Oxoglutarate + L-phenylalanine <=> L-glutamate + keto-phenylpyruvate | cytosol | 2.6.1.1, 2.6.1.42, 2.6.1.5, 2.6.1.57, 2.6.1.58, 2.6.1.9 | (ERR2221245.contigs.RAST.CDS.5007 and (ERR2221245.contigs.RAST.CDS.1495 or ERR2221245.contigs.RAST.CDS.1850)) or ERR2221245.contigs.RAST.CDS.4169 | -
Phenylpyruvate:Oxygen Oxidoreductase (Hydroxylating, Decarboxylating) | O2 + keto-phenylpyruvate => 2-Hydroxyphenylacetate + CO2 | cytosol | 1.13.11.27 | ERR2221245.contigs.RAST.CDS.696 | -
Melilotate 3-monooxygenase | H+ + Melilotate + NADH + O2 => 3-(2,3-Dihydroxyphenyl)propanoate + H2O + NAD+ | cytosol | 1.14.13.4 | ERR2221245.contigs.RAST.CDS.2381 | -
2-oxopent-4-enoate hydratase | H2O + 2-Oxopent-4-enoate => 4-Hydroxy-2-oxopentanoate | cytosol | 4.2.1.80 | ERR2221245.contigs.RAST.CDS.302 | -
4-hydroxy-2-oxopentanoate aldolase | 4-Hydroxy-2-oxopentanoate => Acetaldehyde + Pyruvate | cytosol | 4.1.3.39 | ERR2221245.contigs.RAST.CDS.2771 | -
Phenylacetate Coenzyme A Ligase | ATP + CoA + phenylacetate => AMP + phenylacetyl-CoA(4-) + Diphosphate | cytosol | 6.2.1.30 | ERR2221245.contigs.RAST.CDS.5056 | -
predicted multicomponent oxygenase/reductase subunit for phenylacetic acid degradation | H2O + O2 + phenylacetyl-CoA(4-) => cis-dihydrodiol derivative of phenylacetyl-CoA | cytosol | 1.14.13.149 | - | -
Beta-ketoadipyl-CoA thiolase | CoA + cis-dihydrodiol derivative of phenylacetyl-CoA + H2O => Acetyl-CoA + 3-hydroxyadipyl-CoA | cytosol | 2.3.1.16 | - | -

Genes: ERR2221245.contigs.RAST.CDS.2381, ERR2221245.contigs.RAST.CDS.3712, ERR2221245.contigs.RAST.CDS.1813, ERR2221245.contigs.RAST.CDS.5183, ERR2221245.contigs.RAST.CDS.5668, ERR2221245.contigs.RAST.CDS.2895, ERR2221245.contigs.RAST.CDS.896, ERR2221245.contigs.RAST.CDS.2771, ERR2221245.contigs.RAST.CDS.5007, ERR2221245.contigs.RAST.CDS.302, ERR2221245.contigs.RAST.CDS.5056, ERR2221245.contigs.RAST.CDS.1495, ERR2221245.contigs.RAST.CDS.1850, ERR2221245.contigs.RAST.CDS.4169, ERR2221245.contigs.RAST.CDS.5006, ERR2221245.contigs.RAST.CDS.3997, ERR2221245.contigs.RAST.CDS.696, ERR2221245.contigs.RAST.CDS.1597, ERR2221245.contigs.RAST.CDS.5009, ERR2221245.contigs.RAST.CDS.2601, ERR2221245.contigs.RAST.CDS.3281, ERR2221245.contigs.RAST.CDS.907, ERR2221245.contigs.RAST.CDS.2894